# Phenylalanine, tyrosine and tryptophan biosynthesis - Shewanella zhangzhouensis
KEGG pathway szh00400
Organism: Shewanella zhangzhouensis (Prokaryotes > Bacteria > other Gammaproteobacteria > Shewanella)
The steps and any description are KEGG's general ones. This genome's genes are matched to them by orthology.
Class: Metabolism > Amino acid metabolism

Shikimate pathway, phosphoenolpyruvate + erythrose-4P => chorismate (module M00022, complete in this genome):
(1) Phosphoenolpyruvate + D-Erythrose 4-phosphate => 2-Dehydro-3-deoxy-D-arabino-heptonate 7-phosphate. Phosphoenolpyruvate + D-Erythrose 4-phosphate + H2O <=> 2-Dehydro-3-deoxy-D-arabino-heptonate 7-phosphate + Orthophosphate (R01826, EC 2.5.1.54). Catalysed by 3-deoxy-7-phosphoheptulonate synthase: aroG (K0H63_03670), K0H63_04865, K0H63_11600.
(2) 2-Dehydro-3-deoxy-D-arabino-heptonate 7-phosphate => 3-Dehydroquinate. 2-Dehydro-3-deoxy-D-arabino-heptonate 7-phosphate <=> 3-Dehydroquinate + Orthophosphate (R03083, EC 4.2.3.4). Catalysed by 3-dehydroquinate synthase: aroB (K0H63_18430).
(3) 3-Dehydroquinate <=> 3-Dehydroshikimate. 3-Dehydroquinate <=> 3-Dehydroshikimate + H2O (R03084, EC 4.2.1.10). Catalysed by 3-dehydroquinate dehydratase II: aroQ (K0H63_17470).
(4) 3-Dehydroshikimate <=> Shikimate. Shikimate + NADP+ <=> 3-Dehydroshikimate + NADPH + H+ (R02413, EC 1.1.1.25). Catalysed by shikimate dehydrogenase: aroE (K0H63_00205).
(5) Shikimate => Shikimate 3-phosphate. ATP + Shikimate <=> ADP + Shikimate 3-phosphate (R02412, EC 2.7.1.71). Catalysed by shikimate kinase: aroK (K0H63_18435).
(6) Shikimate 3-phosphate <=> 5-O-(1-Carboxyvinyl)-3-phosphoshikimate. Phosphoenolpyruvate + Shikimate 3-phosphate <=> Orthophosphate + 5-O-(1-Carboxyvinyl)-3-phosphoshikimate (R03460, EC 2.5.1.19). Catalysed by 3-phosphoshikimate 1-carboxyvinyltransferase: aroA (K0H63_09315).
(7) 5-O-(1-Carboxyvinyl)-3-phosphoshikimate => Chorismate. 5-O-(1-Carboxyvinyl)-3-phosphoshikimate <=> Chorismate + Orthophosphate (R01714, EC 4.2.3.5). Catalysed by chorismate synthase: aroC (K0H63_12065).

Tryptophan biosynthesis, chorismate => tryptophan (module M00023, complete in this genome):
(1) Chorismate => Anthranilate. Chorismate + Ammonia <=> Anthranilate + Pyruvate + H2O (R00985, EC 4.1.3.27). Catalysed by anthranilate synthase component I: K0H63_11915; anthranilate synthase component II: K0H63_11920. Alternatively: Chorismate + L-Glutamine <=> Anthranilate + Pyruvate + L-Glutamate (R00986, EC 4.1.3.27). Catalysed by anthranilate synthase component I: K0H63_11915; anthranilate synthase component II: K0H63_11920.
(2) Anthranilate <=> N-(5-Phospho-D-ribosyl)anthranilate. N-(5-Phospho-D-ribosyl)anthranilate + Diphosphate <=> Anthranilate + 5-Phospho-alpha-D-ribose 1-diphosphate (R01073, EC 2.4.2.18). Catalysed by anthranilate phosphoribosyltransferase: trpD (K0H63_11925).
(3) N-(5-Phospho-D-ribosyl)anthranilate <=> 1-(2-Carboxyphenylamino)-1-deoxy-D-ribulose 5-phosphate (R03509, EC 5.3.1.24). Catalysed by indole-3-glycerol phosphate synthase / phosphoribosylanthranilate isomerase: trpCF (K0H63_11930).
(4) 1-(2-Carboxyphenylamino)-1-deoxy-D-ribulose 5-phosphate <=> Indoleglycerol phosphate. 1-(2-Carboxyphenylamino)-1-deoxy-D-ribulose 5-phosphate <=> Indoleglycerol phosphate + CO2 + H2O (R03508, EC 4.1.1.48). Catalysed by indole-3-glycerol phosphate synthase / phosphoribosylanthranilate isomerase: trpCF.
(5) Indoleglycerol phosphate <=> L-Tryptophan. L-Serine + Indoleglycerol phosphate <=> L-Tryptophan + D-Glyceraldehyde 3-phosphate + H2O (R02722, EC 4.2.1.20). Catalysed by tryptophan synthase alpha chain: trpA (K0H63_11940); tryptophan synthase beta chain: trpB (K0H63_11935).

Phenylalanine biosynthesis, chorismate => phenylpyruvate => phenylalanine (module M00024, complete in this genome):
(1) Chorismate <=> Prephenate (R01715, EC 5.4.99.5). Catalysed by chorismate mutase / prephenate dehydratase: K0H63_04890; chorismate mutase / prephenate dehydrogenase: tyrA (K0H63_04870).
(2) Prephenate => Phenylpyruvate. Prephenate <=> Phenylpyruvate + H2O + CO2 (R01373, EC 4.2.1.51). Catalysed by chorismate mutase / prephenate dehydratase: K0H63_04890.
(3) Phenylpyruvate <=> L-Phenylalanine. L-Phenylalanine + 2-Oxoglutarate <=> Phenylpyruvate + L-Glutamate (R00694, EC 2.6.1.1, 2.6.1.57, 2.6.1.9). Catalysed by aspartate aminotransferase: K0H63_09310; histidinol-phosphate aminotransferase: hisC (K0H63_10945); aromatic-amino-acid transaminase: K0H63_10075.

Tyrosine biosynthesis, chorismate => HPP => tyrosine (module M00025, complete in this genome):
(1) Chorismate <=> Prephenate. Reaction R01715 (K0H63_04890, tyrA), as in step 1 of module M00024.
(2) Prephenate <=> 3-(4-Hydroxyphenyl)pyruvate. Prephenate + NAD+ <=> 3-(4-Hydroxyphenyl)pyruvate + CO2 + NADH + H+ (R01728, EC 1.3.1.12). Catalysed by chorismate mutase / prephenate dehydrogenase: tyrA.
(3) 3-(4-Hydroxyphenyl)pyruvate <=> L-Tyrosine. L-Tyrosine + 2-Oxoglutarate <=> 3-(4-Hydroxyphenyl)pyruvate + L-Glutamate (R00734, EC 2.6.1.1, 2.6.1.57, 2.6.1.9). Catalysed by aspartate aminotransferase: K0H63_09310; histidinol-phosphate aminotransferase: hisC; aromatic-amino-acid transaminase: K0H63_10075.

Further reactions:
- Prephenate => L-Arogenate. Oxaloacetate + L-Arogenate <=> L-Aspartate + Prephenate (R01731, EC 2.6.1.57). Catalysed by aromatic-amino-acid transaminase: K0H63_10075.
- L-Arogenate => L-Phenylalanine. L-Arogenate <=> L-Phenylalanine + H2O + CO2 (R00691, EC 4.2.1.51). Catalysed by chorismate mutase / prephenate dehydratase: K0H63_04890.
- Indoleglycerol phosphate <=> Indole. Indoleglycerol phosphate <=> Indole + D-Glyceraldehyde 3-phosphate (R02340, EC 4.2.1.20). Catalysed by tryptophan synthase alpha chain: trpA; tryptophan synthase beta chain: trpB.
- Indole => L-Tryptophan. L-Serine + Indole <=> L-Tryptophan + H2O (R00674, EC 4.2.1.20). Catalysed by tryptophan synthase alpha chain: trpA; tryptophan synthase beta chain: trpB.
- L-Phenylalanine => L-Tyrosine. Tetrahydrobiopterin + L-Phenylalanine + Oxygen <=> Dihydrobiopterin + L-Tyrosine + H2O (R01795, EC 1.14.16.1). Catalysed by phenylalanine-4-hydroxylase: phhA (K0H63_12435).

Modules complete in this genome:
- Shikimate pathway, phosphoenolpyruvate + erythrose-4P => chorismate (M00022)
- Tryptophan biosynthesis, chorismate => tryptophan (M00023)
- Phenylalanine biosynthesis, chorismate => phenylpyruvate => phenylalanine (M00024)
- Tyrosine biosynthesis, chorismate => HPP => tyrosine (M00025)
